Lateral root initiation

Organism: Cucumis melo
Source: Plant Reactome R-CML-9030557; GO: lateral root development (GO:0048527)

Inferred computationally, by protein orthology, from the curated rice pathway; names of forms and residue numbers follow that pathway's proteins.

Parent pathway: Lateral root development

Steps (the source gives no order; links and order are inferred where one step's product is used by another):

Reaction 1: peptidyl-prolyl cis/trans isomerization of OsIAA11
Reaction: Homologues of OsIAA11 -> Homologues of OsIAA11
Location: nucleoplasm
Catalyst: CYP2:IAA11, peptidyl-prolyl cis-trans isomerase activity (EC 5.2.1.8)
Where:
  Homologues of OsIAA11 = any of LOC103491256, LOC103502844, LOC103501008, LOC103483649, MELO3C028893.2, MELO3C004382.2
  CYP2:IAA11 = complex of Ghost homologue of CYP2, Homologues of OsIAA11
Leads to: step 2

Reaction 2: Interaction of cis-trans OsIAA11 conformer with the TIR1
Reaction: IAA + Homologues of OsIAA11 + LOC103492732 -> TIR1:IAA:cis-trans OsIAA11
Location: nucleoplasm
Where:
  IAA = indole-3-acetic acid
  TIR1:IAA:cis-trans OsIAA11 = complex of LOC103492732, Homologues of OsIAA11, IAA
Leads to: step 3

Reaction 3: Ubiquitination and degradation of cis-trans OsIAA11 conformer
Inputs: TIR1:IAA:cis-trans OsIAA11
Location: nucleoplasm

Members (7): LOC103483649, LOC103491256, LOC103492732, LOC103501008, LOC103502844, MELO3C004382.2, MELO3C028893.2